Photosynthesis > calvin cycle > ribulose-1,5-bisphosphat carboxylase/oxygenase (RuBisCo) activity > RuBisCo regulation
Saccharum spontaneum, MapMan bin assignment (PLAZA 5.0)

Identifier: 1.2.1.3
Parent bin: Photosynthesis > calvin cycle > ribulose-1,5-bisphosphat carboxylase/oxygenase (RuBisCo) activity
Child terms with annotated genes: Photosynthesis > calvin cycle > ribulose-1,5-bisphosphat carboxylase/oxygenase (RuBisCo) activity > RuBisCo regulation > lysine N-methyltransferase (RbcMT) (5); Photosynthesis > calvin cycle > ribulose-1,5-bisphosphat carboxylase/oxygenase (RuBisCo) activity > RuBisCo regulation > ATP-dependent activase (RCA) (4); Photosynthesis > calvin cycle > ribulose-1,5-bisphosphat carboxylase/oxygenase (RuBisCo) activity > RuBisCo regulation > xylulose-1,5-bisphosphate phosphatase (CbbY) (4); Photosynthesis > calvin cycle > ribulose-1,5-bisphosphat carboxylase/oxygenase (RuBisCo) activity > RuBisCo regulation > carboxy-D-arabinitol-1-phosphatase (CA1PP) (5); Photosynthesis > calvin cycle > ribulose-1,5-bisphosphat carboxylase/oxygenase (RuBisCo) activity > RuBisCo regulation > rbcL-mRNA stability factor (MRL1) (2)

Photosynthesis > calvin cycle > ribulose-1,5-bisphosphat carboxylase/oxygenase (RuBisCo) activity > RuBisCo regulation > lysine N-methyltransferase (RbcMT) (5):
- Sspon.02G0014840-1A
- Sspon.02G0014840-1P
- Sspon.02G0037970-1B
- Sspon.02G0037970-2C
- Sspon.02G0037970-3D

Photosynthesis > calvin cycle > ribulose-1,5-bisphosphat carboxylase/oxygenase (RuBisCo) activity > RuBisCo regulation > ATP-dependent activase (RCA) (4):
- Sspon.06G0027830-1B
- Sspon.06G0027830-2C
- Sspon.06G0027830-3D
- Sspon.06G0036110-1D

Photosynthesis > calvin cycle > ribulose-1,5-bisphosphat carboxylase/oxygenase (RuBisCo) activity > RuBisCo regulation > xylulose-1,5-bisphosphate phosphatase (CbbY) (4):
Sspon.06G0014420-1A, Sspon.06G0014420-2B, Sspon.06G0014420-3C, Sspon.06G0014420-4D

Photosynthesis > calvin cycle > ribulose-1,5-bisphosphat carboxylase/oxygenase (RuBisCo) activity > RuBisCo regulation > carboxy-D-arabinitol-1-phosphatase (CA1PP) (5):
Sspon.05G0019600-1A, Sspon.05G0019600-2B, Sspon.05G0019600-3D, Sspon.05G0019610-1A, Sspon.05G0019610-2D

Photosynthesis > calvin cycle > ribulose-1,5-bisphosphat carboxylase/oxygenase (RuBisCo) activity > RuBisCo regulation > rbcL-mRNA stability factor (MRL1) (2):
Sspon.06G0007800-2C, Sspon.01G0016520-1A
